Organism: Methylobacterium variabile. Proteins placed by automatic annotation (unreviewed entries).

Sub-pathway: IMP from hypoxanthine
Step 1 of 1: hypoxanthine phosphoribosyltransferase (EC 2.4.2.8). Genes: VQ02_28855 (A0A0J6S400)
  IMP + diphosphate = hypoxanthine + 5-phospho-alpha-D-ribose 1-diphosphate [RHEA:17973]
  GMP + diphosphate = guanine + 5-phospho-alpha-D-ribose 1-diphosphate [RHEA:25424]

Pathway: IMP biosynthesis via salvage pathway (purine metabolism) in Methylobacterium variabile.
